A KEGG organism pathway
Organism: Montipora capricornis (leaf plate montipora) (Eukaryotes > Animals > other Eumetazoa > Cnidarians)
Derived from the reference map by orthology, which does not show that the pathway is active here.
Only part of this genome's gene assignments is listed here.

Interactions and regulation (reference wiring, genes placed by orthology)
138032470 [MIOS] group (138032470 [MIOS], 138018932 [SEH1], 138042964 [WDR24], 138019700 [WDR59], 138056747 [SEC13]) inhibits 138045949 [DEPDC5]/138056353 [NPRL2]/138059414 [NPRL3].
138045949 [DEPDC5]/138056353 [NPRL2]/138059414 [NPRL3] inhibits 138029939 [RRAGA_B].
AMP activates 138024104 [PRKAA].
138024104 [PRKAA] activates the complex of 138060555 [TSC2] + 138019856 [TBC1D7] by phosphorylation.
138024104 [PRKAA] inhibits 138051115 [MTOR] by phosphorylation.
The complex of 138060555 [TSC2] + 138019856 [TBC1D7] inhibits 138046756 [RHEB].
138046756 [RHEB] activates 138051115 [MTOR].
138051115 [MTOR] binds 138059185 [MLST8], 138058912 [TELO2], 138034826 [RAPTOR] and 138043421 [TTI1].
138051115 [MTOR] activates 138043142 [GRB10], 138033655 [LPIN] and 138047007 [RPS6KB] by phosphorylation.
138051115 [MTOR] inhibits 138045534 [ULK2] by phosphorylation.
138058912 [TELO2] binds 138043421 [TTI1].
138047007 [RPS6KB] activates 138044009 [EIF4B] and 138049988 [RP-S6e] by phosphorylation.
The complex of 138024701 [STK11] + 138044017 [STRADA] + 138028323 [CAB39] activates 138024104 [PRKAA] by phosphorylation.
138024837 [SLC38A9] activates 138016247 [LAMTOR1] group (138016247 [LAMTOR1], 138059853 [LAMTOR2], 138018889 [LAMTOR3], 138029322 [LAMTOR4]).
138016247 [LAMTOR1] group activates 138029939 [RRAGA_B].
138029939 [RRAGA_B] activates 138051115 [MTOR].
138028407 [ATPeV1A] group (138028407 [ATPeV1A], 138043049 [ATPeV1B], 138019375 [ATPeV1C], 138025220 [ATPeV1D], 138042344 [ATPeV1E], 138036213 [ATPeV1F], 138028404 [ATPeV1G], 138031306 [ATPeV1H]) activates 138016247 [LAMTOR1] group.
138023485 [FLCN] activates 138029939 [RRAGA_B].
138025076 [SKP2] inhibits 138029939 [RRAGA_B] by ubiquitination.
138048755 [WNT1] group (138048755 [WNT1], 138015505 [WNT2], 138016456 [WNT2], 138048984 [WNT3], 138028378 [WNT4], 138050429 [WNT4], 138016388 [WNT5], 138049004 [WNT6], 138049003 [WNT10], 138015559 [WNT16]) activates the complex of 138049609 [FZD1_7] group (138049609 [FZD1_7], 138052614 [FZD4], 138049606 [FZD5_8], 138052544 [FZD9_10]) + 138014516 [LRP5_6]/138014517 [LRP5_6]/138058889 [LRP5_6].
The complex of 138049609 [FZD1_7] group + 138014516 [LRP5_6]/138014517 [LRP5_6]/138058889 [LRP5_6] activates 138051508 [DVL].
138051508 [DVL] inhibits 138028465 [GSK3B].
138028465 [GSK3B] activates the complex of 138060555 [TSC2] + 138019856 [TBC1D7] by phosphorylation.
138049609 [FZD1_7] group binds 138014516 [LRP5_6]/138014517 [LRP5_6]/138058889 [LRP5_6].
138047381 [DEPTOR] inhibits 138051115 [MTOR].
138027229 [SOS] activates 138019595 [HRAS].
138019595 [HRAS] activates 138015152 [BRAF].
138015152 [BRAF] activates 138038471 [MAP2K1] by phosphorylation.
138038471 [MAP2K1] activates 138045606 [ERK] by phosphorylation.
138045606 [ERK] activates 138052907 [RPS6KA] by phosphorylation.
138045606 [ERK] inhibits the complex of 138060555 [TSC2] + 138019856 [TBC1D7] by phosphorylation.
138052907 [RPS6KA] inhibits the complex of 138060555 [TSC2] + 138019856 [TBC1D7] by phosphorylation.
138021410 [PTEN] inhibits Phosphatidylinositol-3,4,5-trisphosphate by phosphorylation.
Phosphatidylinositol-3,4,5-trisphosphate activates 138059599 [PDPK1].
138059599 [PDPK1] activates 138049934 [AKT] by phosphorylation.
138049934 [AKT] activates 138019323 [IKBKA].
138049934 [AKT] inhibits the complex of 138060555 [TSC2] + 138019856 [TBC1D7] by phosphorylation.
138019323 [IKBKA] activates 138051115 [MTOR] by phosphorylation.
138051115 [MTOR] binds 138024017 [RICTOR].
138051115 [MTOR] activates 138014453 [PRKCA] by phosphorylation.
138024017 [RICTOR] binds 138057394 [MAPKAP1].
138043142 [GRB10] inhibits 138038984 [INSR].
138051827 [PIK3CA_B_D]/138022949 [PIK3R1_2_3] activates Phosphatidylinositol-3,4,5-trisphosphate.
138051827 [PIK3CA_B_D]/138022949 [PIK3R1_2_3] activates 138051115 [MTOR] by phosphorylation.

Genes
138015505: protein Wnt-2-like [K00182]
138016456: protein Wnt-2b-like [K00182]
138048984: protein Wnt-3a-like [K00312]
138028378: protein Wnt-4a-like [K00408]
138050429: protein Wnt-4-like isoform X1 [K00408]
138016388: wingless-type MMTV integration site family, member 5 [K00444]
138049004: wingless-type MMTV integration site family, member 6 [K00445]
138051827: phosphatidylinositol-4,5-bisphosphate 3-kinase catalytic subunit alpha/beta/delta [K00922; EC 2.7.1.153]
138021410: phosphatidylinositol-3,4,5-trisphosphate 3-phosphatase and dual-specificity protein phosphatase PTEN [K01110; EC 3.1.3.16, 3.1.3.48, 3.1.3.67]
138049003: wingless-type MMTV integration site family, member 10 [K01357]
138015559: wingless-type MMTV integration site family, member 16 [K01558]
138031306: V-type proton ATPase subunit H-like [K02144]
138028407: V-type H+-transporting ATPase subunit A [K02145; EC 7.1.2.2]
138043049: V-type H+-transporting ATPase subunit B [K02147]
138019375: V-type H+-transporting ATPase subunit C [K02148]
138025220: V-type H+-transporting ATPase subunit D [K02149]
138042344: V-type H+-transporting ATPase subunit E [K02150]
138036213: V-type H+-transporting ATPase subunit F [K02151]
138028404: V-type H+-transporting ATPase subunit G [K02152]
138051508: segment polarity protein dishevelled [K02353]
138052614: frizzled 4 [K02354]
138049606: frizzled 5/8 [K02375]
138049609: frizzled 1/7 [K02432]
138022949: phosphoinositide-3-kinase regulatory subunit alpha/beta/delta [K02649]
138014453: classical protein kinase C alpha type [K02677; EC 2.7.11.13]
138019595: GTPase HRas [K02833]
138052544: frizzled 9/10 [K02842]
138049988: small subunit ribosomal protein S6e [K02991]
138014516: low-density lipoprotein receptor-related protein 6-like [K03068]
138014517: low-density lipoprotein receptor-related protein 6-like [K03068]
138058889: low-density lipoprotein receptor-related protein 6-like [K03068]
138028465: glycogen synthase kinase 3 beta [K03083; EC 2.7.11.26]
138027229: son of sevenless [K03099]
138029807: tumor necrosis factor superfamily, member 2 [K03156]
138048755: wingless-type MMTV integration site family, member 1 [K03209]
138044009: translation initiation factor 4B [K03258]
138029042: eukaryotic translation initiation factor 4E type 2-like isoform X1 [K03259]
138025076: S-phase kinase-associated protein 2-like [K03875]
138015152: B-Raf proto-oncogene serine/threonine-protein kinase [K04365; EC 2.7.11.1]
138038471: mitogen-activated protein kinase kinase 1 [K04368; EC 2.7.12.2]
138018889: ragulator complex protein LAMTOR3 [K04370]
138045606: mitogen-activated protein kinase 1/3 [K04371; EC 2.7.11.24]
138052907: ribosomal protein S6 kinase alpha-1/2/3/6 [K04373; EC 2.7.11.1]
138049934: RAC serine/threonine-protein kinase [K04456; EC 2.7.11.1]
138019323: inhibitor of nuclear factor kappa-B kinase subunit alpha [K04467; EC 2.7.11.10]
138038984: insulin receptor [K04527; EC 2.7.10.1]
138047007: ribosomal protein S6 kinase beta [K04688; EC 2.7.11.1]
138059599: 3-phosphoinositide dependent protein kinase-1 [K06276; EC 2.7.11.1]
138024104: 5'-AMP-activated protein kinase, catalytic alpha subunit [K07198; EC 2.7.11.31]
138051115: serine/threonine-protein kinase mTOR [K07203; EC 2.7.11.1]
138034826: regulatory-associated protein of mTOR-like [K07204]
138060555: tuberous sclerosis 2 [K07207]
138046756: Ras homolog enriched in brain [K07208]
138024701: serine/threonine-protein kinase 11 [K07298; EC 2.7.11.1]
138059185: target of rapamycin complex subunit LST8 [K08266]
138024017: rapamycin-insensitive companion of mTOR [K08267]
138045534: serine/threonine-protein kinase ULK2 [K08269; EC 2.7.11.1]
138044017: STE20-related kinase adapter protein alpha [K08271]
138028323: calcium binding protein 39 [K08272]
138023485: folliculin [K09594]
138058912: telomere length regulation protein [K11137]
138056747: protein transport protein SEC13 [K14004]
138018932: nucleoporin SEH1 [K14299]
138024837: solute carrier family 38 (sodium-coupled neutral amino acid transporter), member 9 [K14995]
138033655: phosphatidate phosphatase LPIN [K15728; EC 3.1.3.4]
138029939: Ras-related GTP-binding protein A/B [K16185]
138043142: growth factor receptor-bound protein 10 [K20064]
138019856: TBC1 domain family member 7 [K20396]
138016247: ragulator complex protein LAMTOR1 [K20397]
138059853: ragulator complex protein LAMTOR2 [K20398]
138029322: ragulator complex protein LAMTOR4 [K20399]
138047381: DEP domain-containing mTOR-interacting protein [K20402]
138043421: TELO2-interacting protein 1 [K20403]
138045949: SEA/GATOR complex protein SEA1/DEPDC5 [K20404]
138056353: GATOR1 complex protein NPRL2-like [K20405]
138059414: nitrogen permease regulator 3 [K20406]
138032470: SEA/GATOR complex protein SEA4/MIOS [K20407]
138042964: SEA/GATOR complex protein SEA2/WDR24 [K20408]
138019700: SEA/GATOR complex protein SEA3/WDR59 [K20409]
138057394: target of rapamycin complex 2 subunit MAPKAP1/AVO1 [K20410]
138047554: cytosolic arginine sensor for mTORC1 subunit 2 [K23081]

Name of this pathway: mTOR signaling pathway - Montipora capricornis (leaf plate montipora)
KEGG pathway mcaz04150
Class: Environmental Information Processing > Signal transduction

The mammalian (mechanistic) target of rapamycin (mTOR) is a highly conserved serine/threonine protein kinase, which exists in two complexes termed mTOR complex 1 (mTORC1) and 2 (mTORC2). mTORC1 contains mTOR, Raptor, PRAS40, Deptor, mLST8, Tel2 and Tti1. mTORC1 is activated by the presence of growth factors, amino acids, energy status, stress and oxygen levels to regulate several biological processes, including lipid metabolism, autophagy, protein synthesis and ribosome biogenesis. On the other hand, mTORC2, which consists of mTOR, mSin1, Rictor, Protor, Deptor, mLST8, Tel2 and Tti1, responds to growth factors and controls cytoskeletal organization, metabolism and survival.
